AGORA2 Streptococcus thermophilus ND03: Pentose and glucuronate interconversions
Organism: Streptococcus thermophilus ND03
11 reactions and 17 genes.

1. L-arabinitol:NADP oxidoreductase, EC 1.1.1.21
   L-arabinitol + NADP+ ⇌ L-arabinose + H+ + NADPH  (cytosol)
   Genes: STND_RS06465
   MetaNetX MNXR757

2. L-arabinose isomerase, EC 5.3.1.4
   L-arabinose ⇌ L-Ribulose  (cytosol)
   Genes: STND_RS06415 or WP_014621760.1 or STND_RS08195 or WP_024704290.1 or manA or STND_RS06410
   MetaNetX MNXR5440

3. D ribose aldose ketose isomerase
   D-ribose ⇌ D-ribulose  (cytosol)
   Genes: STND_RS07535
   MetaNetX MNXR71594

4. ATP:D-galacturonate 1-phosphotransferase
   ATP + D-Galacturonate ⇌ ADP + D-Galacturonate 1-phosphate  (cytosol)
   Genes: udk

5. glucuronate isomerase (D-glucuronate), EC 5.3.1.12
   D-glucuronate ⇌ D-Fructuronate  (cytosol)
   Genes: WP_014608420.1
   MetaNetX MNXR2849

6. glucuronate isomerase (D-galacturonate), EC 5.3.1.12
   D-Galacturonate ⇌ D-Tagaturonate  (cytosol)
   Genes: WP_014608420.1
   MetaNetX MNXR84894

7. ATP:D-ribulose-5-phosphate 1-phosphotransferase, EC 2.7.1.19
   ATP + D-ribulose 5-phosphate(2-) ⇌ ADP + H+ + D-Ribulose 1,5-bisphosphate  (cytosol)
   Genes: STND_RS02285
   MetaNetX MNXR8268

8. L-ribulose-5-phosphate 3-epimerase, EC 5.1.3.22, 5.-.-.-
   L-Ribulose 5-phosphate ⇌ L-Xylulose 5-phosphate  (cytosol)
   Genes: 767463.3.1829_38.peg
   MetaNetX MNXR5347

9. UDP galactose:undecaprenyl-phosphate galactose phosphotransferase
   Undecaprenyl phosphate + UDP-D-galactose(2-) ⇌ alpha-D-Galactosyl-diphosphoundecaprenol + UMP  (cytosol)
   Genes: STND_RS05180

10. UDPglucoseNAD+ oxidoreductase, EC 1.1.1.22
   H2O + 2 NAD+ + UDPglucose ⇌ 3 H+ + 2 NADH + UDP-D-glucuronate  (cytosol)
   Genes: WP_014607830.1 or STND_RS00330
   MetaNetX MNXR70030

11. xylose isomerase, EC 5.3.1.5
   aldehydo-D-xylose ⇌ D-xylulose  (cytosol)
   Genes: STND_RS01120 or H0506_RS01135
   MetaNetX MNXR93714

Genes: STND_RS06465, STND_RS06415, WP_014621760.1, STND_RS08195, WP_024704290.1, manA, STND_RS06410, STND_RS07535, udk, WP_014608420.1, STND_RS02285, 767463.3.1829_38.peg, STND_RS05180, WP_014607830.1, STND_RS00330, STND_RS01120, H0506_RS01135